Organism: Triticum aestivum
Source: MapMan bin assignment (PLAZA 5.0)

Genes assigned to this bin (12):
LOC123165699 LOC123187267 LOC123051313 LOC123132247 LOC123147146 LOC123136292 LOC123051886 LOC123043442 LOC123187767 LOC123143795 LOC123044008 LOC123160731

MapMan bin: Chromatin organisation > nucleosome remodeling > other chromatin remodeling activities > Rad5/16-like group > chromatin remodeling factor (Rad5)
Identifier: 12.4.8.3.1
Parent bin: Chromatin organisation > nucleosome remodeling > other chromatin remodeling activities > Rad5/16-like group
